Pyridoxal 5'-phosphate salvage in Streptomyces lasalocidi

Class: Cofactor metabolism. Proteins placed by automatic annotation (unreviewed entries).

Sub-pathway: pyridoxal 5'-phosphate from pyridoxine 5'-phosphate
Step 1 of 1: pyridoxal 5'-phosphate synthase (EC 1.4.3.5). Genes: pdxH (E4U91_15455, A0A4U5WLH0)
  pyridoxine 5'-phosphate + O2 = pyridoxal 5'-phosphate + H2O2 [RHEA:15149]
  pyridoxamine 5'-phosphate + O2 + H2O = pyridoxal 5'-phosphate + H2O2 + NH4(+) [RHEA:15817]
